Pathway: Mannose type O-glycan biosynthesis - Streptomyces violaceus
KEGG pathway sjn00515
Organism: Streptomyces violaceus (Prokaryotes > Bacteria > Actinomycetota > Streptomyces)
Genes are placed on KEGG's reference pathway by orthology. The organism may not use every step.
Class: Metabolism > Glycan biosynthesis and metabolism

Reactions
Dolichyl phosphate D-mannose + [Protein]-L-serine => (Man)1 (Ser/Thr)1. Dolichyl phosphate D-mannose + [Protein]-L-serine <=> Dolichyl phosphate + G13027 (R07620, EC 2.4.1.109). Catalysed by dolichyl-phosphate-mannose-protein mannosyltransferase: RI060_24960.
